Peptide metabolism in Mogibacterium timidum ATCC 33093
Subsystem of AGORA2 Mogibacterium timidum ATCC 33093, a genome-scale metabolic model of Mogibacterium timidum ATCC 33093, version 2.01. It holds 18 reactions and 3 genes.
Reactions are grouped by the subsystem they have in other AGORA2 strains.

- L-alanyl-L-aspartate + H2O ⇌ L-alanine + L-aspartate in the cytoplasm. Hydrolysis of L-alanyl-L-aspartate (EC 3.4.11.23), encoded by g.212219.CDS.1218 or g.212219.CDS.1508 or g.212219.CDS.614.
- L-alanyl-L-glutamine + H2O ⇌ L-alanine + L-glutamine in the cytoplasm. Hydrolysis of L-alanyl-L-glutamine (EC 3.4.11.23), encoded by g.212219.CDS.1218 or g.212219.CDS.1508 or g.212219.CDS.614.
- L-alanyl-L-glutamate + H2O ⇌ L-alanine + L-glutamate in the cytoplasm. Hydrolysis of L-alanyl-L-glutamate (EC 3.4.11.23), encoded by g.212219.CDS.1218 or g.212219.CDS.1508 or g.212219.CDS.614.
- L-alanylglycine + H2O ⇌ L-alanine + Glycine in the cytoplasm. Hydrolysis of L-alanylglycine (EC 3.4.11.23), encoded by g.212219.CDS.1218 or g.212219.CDS.1508 or g.212219.CDS.614.
- L-alanyl-L-histidine + H2O ⇌ L-alanine + L-histidine in the cytoplasm. Hydrolysis of L-alanyl-L-histidine (EC 3.4.11.23), encoded by g.212219.CDS.1218 or g.212219.CDS.1508 or g.212219.CDS.614.
- L-alanyl-L-leucine + H2O ⇌ L-alanine + L-leucine in the cytoplasm. Hydrolysis of L-alanyl-L-leucine (EC 3.4.11.23), encoded by g.212219.CDS.1218 or g.212219.CDS.1508 or g.212219.CDS.614.
- L-alanyl-L-threonine + H2O ⇌ L-alanine + L-threonine in the cytoplasm. Hydrolysis of L-alanyl-L-threonine (EC 3.4.11.23), encoded by g.212219.CDS.1218 or g.212219.CDS.1508 or g.212219.CDS.614.
- H2O + L-methionyl-L-alanine ⇌ L-alanine + L-methionine in the cytoplasm. Hydrolysis of L-methionyl-L-alanine (EC 3.4.11.23), encoded by g.212219.CDS.1218 or g.212219.CDS.1508 or g.212219.CDS.614.
- Glycyl-L-methionine + H2O ⇌ Glycine + L-methionine in the cytoplasm. Hydrolysis of Glycyl-L-methionine (EC 3.4.11.23), encoded by g.212219.CDS.1218 or g.212219.CDS.1508 or g.212219.CDS.614.
- Glycyl-L-asparagine + H2O ⇌ L-asparagine + Glycine in the cytoplasm. Hydrolysis of Glycyl-L-asparagine (EC 3.4.11.23), encoded by g.212219.CDS.1218 or g.212219.CDS.1508 or g.212219.CDS.614.
- Glycyl-L-aspartate + H2O ⇌ L-aspartate + Glycine in the cytoplasm. Hydrolysis of Glycyl-L-aspartate (EC 3.4.11.23), encoded by g.212219.CDS.1218 or g.212219.CDS.1508 or g.212219.CDS.614.
- Glycyl-L-glutamine + H2O ⇌ L-glutamine + Glycine in the cytoplasm. Hydrolysis of Glycyl-L-glutamine (EC 3.4.11.23), encoded by g.212219.CDS.1218 or g.212219.CDS.1508 or g.212219.CDS.614.
- Glycyl-L-glutamate + H2O ⇌ L-glutamate + Glycine in the cytoplasm. Hydrolysis of Glycyl-L-glutamate (EC 3.4.11.23), encoded by g.212219.CDS.1218 or g.212219.CDS.1508 or g.212219.CDS.614.
- Glycylleucine + H2O ⇌ Glycine + L-leucine in the cytoplasm. Hydrolysis of Glycylleucine (EC 3.4.11.2), encoded by g.212219.CDS.1218 or g.212219.CDS.1508 or g.212219.CDS.614.
- Glycylphenylalanine + H2O ⇌ Glycine + L-phenylalanine in the cytoplasm. Hydrolysis of Glycylphenylalanine (EC 3.4.11.2), encoded by g.212219.CDS.1218 or g.212219.CDS.1508 or g.212219.CDS.614.
- Glycylproline + H2O ⇌ Glycine + L-proline in the cytoplasm. Hydrolysis of Prolylglycine (EC 3.4.13.18), encoded by g.212219.CDS.1218 or g.212219.CDS.1508 or g.212219.CDS.614.
- Glycyl-L-tyrosine + H2O ⇌ Glycine + L-tyrosine in the cytoplasm. Hydrolysis of Glycyl-L-tyrosine (EC 3.4.11.23), encoded by g.212219.CDS.1218 or g.212219.CDS.1508 or g.212219.CDS.614.
- Gly-Cys + H2O → L-cysteine + Glycine in the cytoplasm. Gly-Cys aminopeptidase, encoded by g.212219.CDS.1218 or g.212219.CDS.1508 or g.212219.CDS.614.